Gut microbiome atlas model msp_1873: Phenylalanine, tyrosine and tryptophan biosynthesis
Organism: unclassified Clostridiales 2 (metagenomic species pangenome msp_1873)
9 reactions.
The model file names no subsystems; reactions are grouped by the subsystem or pathway that their identifiers have in BiGG, VMH, KEGG or MetaCyc, so a group may be only a fragment of its pathway.

1. L-Serine hydro-lyase (adding indoleglycerol-phosphate), EC 4.2.1.20
   L-Serine + indol => H2O + L-Tryptophan  (cytosol)

2. Phosphoenolpyruvate:D-erythrose-4-phosphate, EC 2.5.1.54, 4.1.2.15
   H2O + Phosphoenolpyruvate + D-Erythrose4-phosphate => Phosphate + H+ + DAHP  (cytosol)

3. 2-Dehydro-3-deoxy-D-arabino-heptonate 7-phosphate phosphate-lyase, EC 4.2.3.4, 4.6.1.3
   DAHP => Phosphate + H+ + 5-Dehydroquinate  (cytosol)

4. 3-Dehydroquinate hydro-lyase, EC 4.2.1.10
   5-Dehydroquinate => H2O + 3-Dehydroshikimate  (cytosol)

5. Shikimate:NADP+ 5-oxidoreductase, EC 1.1.1.25, 1.1.1.282
   NADP + Shikimate <=> NADPH + H+ + 3-Dehydroshikimate  (cytosol)

6. (1S,2R)-1-C-(indol-3-yl)glycerol 3-phosphate, EC 4.1.2.8, 4.2.1.20
   Glyceraldehyde3-phosphate + indol => Indoleglycerol phosphate  (cytosol)

7. ATP:shikimate 3-phosphotransferase, EC 2.7.1.71
   ATP + Shikimate => ADP + 3-phosphoshikimate  (cytosol)

8. Phosphoenolpyruvate:3-phosphoshikimate, EC 2.5.1.19
   Phosphoenolpyruvate + 3-phosphoshikimate <=> Phosphate + H+ + 5-O--1-Carboxyvinyl-3-phosphoshikimate  (cytosol)

9. 5-O-(1-Carboxyvinyl)-3-phosphoshikimate phosphate-lyase, EC 4.2.3.5
   5-O--1-Carboxyvinyl-3-phosphoshikimate => Phosphate + H+ + Chorismate  (cytosol)